# Solute transport > carrier-mediated transport > BART superfamily > AEC family

Organism: Aquilegia oxysepala
Source: MapMan bin assignment (PLAZA 5.0)

Solute transport > carrier-mediated transport > BART superfamily > AEC family > auxin efflux transporter (PIN) (6):
Aqoxy1G00413, Aqoxy2G04058, Aqoxy3G00068, Aqoxy3G00128, Aqoxy3G00754, Aqoxy7G02912

Solute transport > carrier-mediated transport > BART superfamily > AEC family > auxin transporter (PILS) (9):
Aqoxy2G00177 Aqoxy3G03976 Aqoxy4G03317 Aqoxy5G00956 Aqoxy6G03028 Aqoxy6G03029 Aqoxy6G03030 Aqoxy6G03031 Aqoxy7G00769

Identifier: 24.2.5.2
Parent bin: Solute transport > carrier-mediated transport > BART superfamily
Child terms with annotated genes: Solute transport > carrier-mediated transport > BART superfamily > AEC family > auxin efflux transporter (PIN) (6); Solute transport > carrier-mediated transport > BART superfamily > AEC family > auxin transporter (PILS) (9)
